Organism: Phyllobacterium phragmitis. Proteins placed by automatic annotation (unreviewed entries).

Sub-pathway: (R)-pantoate from 3-methyl-2-oxobutanoate
Step 1 of 2: 3-methyl-2-oxobutanoate hydroxymethyltransferase (EC 2.1.2.11). Genes: panB (C5748_01605, A0A2S9IZA7)
  (6R)-5,10-methylene-5,6,7,8-tetrahydrofolate + 3-methyl-2-oxobutanoate + H2O = 2-dehydropantoate + (6S)-5,6,7,8-tetrahydrofolate [RHEA:11824]

Sub-pathway: (R)-pantothenate from (R)-pantoate and beta-alanine
Step 1 of 1: pantoate--beta-alanine ligase (AMP-forming) (EC 6.3.2.1). Genes: panC (C5748_01600, A0A2S9IZD0)
  (R)-pantoate + beta-alanine + ATP = (R)-pantothenate + AMP + diphosphate + H(+) [RHEA:10912]

Pathway: (R)-pantothenate biosynthesis (cofactor biosynthesis) in Phyllobacterium phragmitis.
